Pathway: Lipopolysaccharide biosynthesis - Marinobacter nanhaiticus
KEGG pathway mnk00540
Organism: Marinobacter nanhaiticus (Prokaryotes > Bacteria > other Gammaproteobacteria > Marinobacter)
Derived from the reference map by orthology, which does not show that the pathway is active here.
Only part of this genome's gene assignments is listed here.
Class: Metabolism > Glycan biosynthesis and metabolism

Lipopolysaccharide (LPS) is the major component of the outer membrane of Gram-negative bacteria consisting of three domains: a hydrophobic anchor called lipid A, a non-repeating core oligosaccharide (OS) and a repetitive glycan polymer called O-antigen or O-polysaccharide (O-PS). The enzymes for the biosynthesis of lipid A are well conserved among Gram-negative bacterial species. The core OS connecting lipid A with O-antigen is divided into inner and outer parts. Five core types, K-12 and R1-R4, are identified in Escherichia coli, with the common inner part composed of Kdo (ketodeoxyoctulosonic acid) and Hep (heptose) residues and the outer part made of various sugar residues. O-antigen is the most variable part used for serotyping of pathogenic Escherichia coli, where about 170 types are known. All three domains are involved in toxicity, pathogenicity, antimicrobial resistance and other activities.

## KDO2-lipid A biosynthesis, Raetz pathway, LpxL-LpxM type (module M00060, partly present)
1. UDP-N-acetyl-alpha-D-glucosamine => UDP-3-O-(3-hydroxytetradecanoyl)-N-acetylglucosamine. (3R)-3-Hydroxytetradecanoyl-[acyl-carrier protein] + UDP-N-acetyl-alpha-D-glucosamine <=> Acyl-carrier protein + UDP-3-O-(3-hydroxytetradecanoyl)-N-acetylglucosamine (R04567, EC 2.3.1.129). Catalysed by UDP-N-acetylglucosamine acyltransferase: lpxA (RE428_18330).
2. UDP-3-O-(3-hydroxytetradecanoyl)-N-acetylglucosamine => UDP-3-O-(3-hydroxytetradecanoyl)-D-glucosamine. UDP-3-O-(3-hydroxytetradecanoyl)-N-acetylglucosamine + H2O <=> UDP-3-O-(3-hydroxytetradecanoyl)-D-glucosamine + Acetate (R04587, EC 3.5.1.108). Catalysed by UDP-3-O-[3-hydroxymyristoyl] N-acetylglucosamine deacetylase: lpxC (RE428_36900).
3. UDP-3-O-(3-hydroxytetradecanoyl)-D-glucosamine => UDP-2,3-bis(3-hydroxytetradecanoyl)glucosamine. UDP-3-O-(3-hydroxytetradecanoyl)-D-glucosamine + (3R)-3-Hydroxytetradecanoyl-[acyl-carrier protein] <=> UDP-2,3-bis(3-hydroxytetradecanoyl)glucosamine + Acyl-carrier protein (R04550, EC 2.3.1.191). Catalysed by UDP-3-O-[3-hydroxymyristoyl] glucosamine N-acyltransferase: lpxD (RE428_18310).
4. UDP-2,3-bis(3-hydroxytetradecanoyl)glucosamine => Lipid X. UDP-2,3-bis(3-hydroxytetradecanoyl)glucosamine + H2O <=> UMP + Lipid X (R04549, EC 3.6.1.54). Catalysed by UDP-2,3-diacylglucosamine hydrolase: lpxH (RE428_20330).
5. UDP-2,3-bis(3-hydroxytetradecanoyl)glucosamine + Lipid X => Lipid A disaccharide. UDP-2,3-bis(3-hydroxytetradecanoyl)glucosamine + Lipid X <=> UDP + Lipid A disaccharide (R04606, EC 2.4.1.182). Catalysed by lipid-A-disaccharide synthase: lpxB (RE428_18350).
6. Lipid A disaccharide => 2,3,2'3'-Tetrakis(3-hydroxytetradecanoyl)-D-glucosaminyl-1,6-beta-D-glucosamine 1,4'-bisphosphate. ATP + Lipid A disaccharide <=> ADP + 2,3,2'3'-Tetrakis(3-hydroxytetradecanoyl)-D-glucosaminyl-1,6-beta-D-glucosamine 1,4'-bisphosphate (R04657, EC 2.7.1.130). Catalysed by tetraacyldisaccharide 4'-kinase: lpxK (RE428_21440).
7. 2,3,2'3'-Tetrakis(3-hydroxytetradecanoyl)-D-glucosaminyl-1,6-beta-D-glucosamine 1,4'-bisphosphate => 3-Deoxy-D-manno-octulosonyl-lipid IV(A). 2,3,2'3'-Tetrakis(3-hydroxytetradecanoyl)-D-glucosaminyl-1,6-beta-D-glucosamine 1,4'-bisphosphate + CMP-3-deoxy-D-manno-octulosonate <=> 3-Deoxy-D-manno-octulosonyl-lipid IV(A) + CMP (R04658, EC 2.4.99.12). Catalysed by 3-deoxy-D-manno-octulosonic-acid transferase: waaA (RE428_09370).
8. 3-Deoxy-D-manno-octulosonyl-lipid IV(A) => KDO2-lipid IVA. 3-Deoxy-D-manno-octulosonyl-lipid IV(A) + CMP-3-deoxy-D-manno-octulosonate <=> KDO2-lipid IVA + CMP (R05074, EC 2.4.99.13). Catalysed by 3-deoxy-D-manno-octulosonic-acid transferase: waaA.
9. KDO2-lipid IVA => Lauroyl-KDO2-lipid IV(A). Dodecanoyl-[acyl-carrier protein] + KDO2-lipid IVA <=> Lauroyl-KDO2-lipid IV(A) + Acyl-carrier protein (R05146, EC 2.3.1.241). Catalysed by Kdo2-lipid IVA lauroyltransferase/acyltransferase: RE428_09360.
10. Lauroyl-KDO2-lipid IV(A) => KDO2-lipid A. Reaction R05075.

## Further reactions
* Octadecanoyl-[acyl-carrier protein] + H. pylori KDO2-lipid IVA <=> Stearoyl-KDO2-lipid IVA + Acyl-carrier protein (R12193, EC 2.3.1.-). Catalysed by Kdo2-lipid IVA lauroyltransferase/acyltransferase: RE428_09360.
* 3-Deoxy-D-manno-octulosonyl-lipid IV(A) + CMP-3-deoxy-D-manno-octulosonate <=> Di[3-deoxy-D-manno-octulosonyl]-lipid IV(A) + CMP (R06285, EC 2.4.99.13). Catalysed by 3-deoxy-D-manno-octulosonic-acid transferase: waaA.
